A KEGG organism pathway
Organism: Mycobacterium intracellulare MOTT-02 (Prokaryotes > Bacteria > Actinomycetota > Mycobacterium)
Projected from a reference pathway through KEGG orthologs, so not all of it need apply to this organism.

Reactions:
- 1-Hydroxymethylnaphthalene => 1-Naphthaldehyde. 1-Hydroxymethylnaphthalene + NAD+ <=> 1-Naphthaldehyde + NADH + H+ (R06917, EC 1.1.1.1). Catalysed by alcohol dehydrogenase: OCO_22960; S-(hydroxymethyl)glutathione dehydrogenase / alcohol dehydrogenase: OCO_20830, OCO_05980; alcohol dehydrogenase, propanol-preferring: OCO_26870.
- (2-Naphthyl)methanol => 2-Naphthaldehyde. (2-Naphthyl)methanol + NAD+ <=> 2-Naphthaldehyde + NADH + H+ (R06927, EC 1.1.1.1). Catalysed by alcohol dehydrogenase: OCO_22960; S-(hydroxymethyl)glutathione dehydrogenase / alcohol dehydrogenase: OCO_20830, OCO_05980; alcohol dehydrogenase, propanol-preferring: OCO_26870.

Name of this pathway: Naphthalene degradation - Mycobacterium intracellulare MOTT-02
KEGG pathway mit00626
Class: Metabolism > Xenobiotics biodegradation and metabolism
